Organism: Croceivirga radicis. Proteins placed by automatic annotation (unreviewed entries).

Sub-pathway: N(2)-acetyl-L-ornithine from L-glutamate
Step 2 of 4: acetylglutamate kinase (EC 2.7.2.8). Genes: argB (BUL40_10500, A0A1V6LQU3)
  N-acetyl-L-glutamate + ATP = N-acetyl-L-glutamyl 5-phosphate + ADP [RHEA:14629]
Step 3 of 4: N-acetyl-gamma-glutamyl-phosphate reductase (EC 1.2.1.38). Genes: argC (BUL40_10475, A0A1V6LR63)
  N-acetyl-L-glutamate 5-semialdehyde + phosphate + NADP(+) = N-acetyl-L-glutamyl 5-phosphate + NADPH + H(+) [RHEA:21588]

Sub-pathway: carbamoyl phosphate from bicarbonate
Step 1 of 1: carbamoyl-phosphate synthase (glutamine-hydrolyzing) (EC 6.3.5.5). Genes: carA (BUL40_12340, A0A1V6LQ12)
  hydrogencarbonate + L-glutamine + 2 ATP + H2O = carbamoyl phosphate + L-glutamate + 2 ADP + phosphate + 2 H(+) [RHEA:18633]
  L-glutamine + H2O = L-glutamate + NH4(+) [RHEA:15889]

Sub-pathway: L-arginine from L-ornithine and carbamoyl phosphate
Step 3 of 3: argininosuccinate lyase (EC 4.3.2.1). Genes: argH (BUL40_10510, A0A1V6LQS6)
  2-(N(omega)-L-arginino)succinate = fumarate + L-arginine [RHEA:24020]

Not placed at a step:
Member: N-succinylornithine carbamoyltransferase (EC 2.1.3.11). Genes: argF' (BUL40_10495, A0A1V6LQR9)
  N(2)-succinyl-L-ornithine + carbamoyl phosphate = N(2)-succinyl-L-citrulline + phosphate + H(+) [RHEA:25884]
Other members. Genes: BUL40_10470 (A0A1V6LRE9)

Pathway: L-arginine biosynthesis (amino-acid biosynthesis) in Croceivirga radicis.
